Ectoine biosynthesis in Methylotuvimicrobium alcaliphilum 20Z

Class: Amine and polyamine biosynthesis. Proteins placed by automatic annotation (unreviewed entries).

Sub-pathway: L-ectoine from L-aspartate 4-semialdehyde
Step 1 of 3: diaminobutyrate--2-oxoglutarate transaminase (EC 2.6.1.76). Genes: ectB (MEALZ_3249, G4T4A3)
  L-2,4-diaminobutanoate + 2-oxoglutarate = L-aspartate 4-semialdehyde + L-glutamate [RHEA:11160]
Step 3 of 3: ectoine synthase (EC 4.2.1.108). Genes: ectC (MEALZ_3248, G4T4A2)
  (2S)-4-acetamido-2-aminobutanoate = L-ectoine + H2O [RHEA:17281]
